Organism: Ketogulonicigenium vulgare Y25, genome GCF_000164885.1 (Alphaproteobacteria); 12 of 16 orthologous groups of one pathway present.

- GltA, Citrate synthase (COG0372; EC 2.3.3.16): EIO_RS10395 (WP_013384853.1, 430 aa)
  oxaloacetate + acetyl-CoA + H2O = citrate + CoA + H(+)
- AcnA, Aconitase A (COG1048; EC 4.2.1.3): EIO_RS06745 (WP_013384162.1, 918 aa)
  citrate = D-threo-isocitrate
- IcdM, Isocitrate dehydrogenase (COG2838; EC 1.1.1.42): EIO_RS09130 (WP_013384633.1, 740 aa)
  D-threo-isocitrate + NADP(+) = 2-oxoglutarate + CO2 + NADPH
- LeuB, Isocitrate dehydrogenase (COG0473; EC 1.1.1.42): EIO_RS03085 (WP_013383443.1, 367 aa)
  D-threo-isocitrate + NADP(+) = 2-oxoglutarate + CO2 + NADPH
- SucA, 2-oxoglutarate dehydrogenase complex, dehydrogenase (E1) component (COG0567; EC 1.2.4.2): EIO_RS00570 (WP_013382958.1, 990 aa)
  N(6)-[(R)-lipoyl]-L-lysyl-[protein] + 2-oxoglutarate + H(+) = N(6)-[(R)-S(8)-succinyldihydrolipoyl]-L-lysyl-[protein] + CO2
- SucD, Succinyl-CoA synthetase, alpha subunit (COG0074; EC 6.2.1.5): EIO_RS00575 (WP_013382959.1, 294 aa)
  succinate + ATP + CoA = succinyl-CoA + ADP + phosphate
- SucC, Succinyl-CoA synthetase, beta subunit (COG0045; EC 6.2.1.5): EIO_RS00580 (WP_013382960.1, 405 aa)
  succinate + ATP + CoA = succinyl-CoA + ADP + phosphate
- SdhA, Succinate dehydrogenase, flavoprotein subunit (COG1053; EC 1.3.5.1): EIO_RS00605 (WP_013382965.1, 601 aa), EIO_RS14835 (WP_013368529.1, 542 aa)
  a quinone + succinate = fumarate + a quinol
- SdhB/FrdB, Succinate dehydrogenase, Fe-S protein subunit (COG0479; EC 1.3.5.1): EIO_RS00625 (WP_013382969.1, 259 aa)
  a quinone + succinate = fumarate + a quinol
- FumC, Fumarase hydratase, class II (COG0114; EC 4.2.1.2): EIO_RS08045 (WP_044008170.1, 466 aa)
  (S)-malate = fumarate + H2O
- Mdh, Malate dehydrogenase (COG0039; EC 1.1.1.37): EIO_RS00585 (WP_013382961.1, 320 aa)
  (S)-malate + NAD(+) = oxaloacetate + NADH + H(+)
- AllD, Malate dehydrogenase (COG2055; EC 1.1.1.37): EIO_RS15890 (WP_013385684.1, 342 aa)
  (S)-malate + NAD(+) = oxaloacetate + NADH + H(+)
Not found in this genome: AcnB (COG1049), Icd (COG0538), TtdA (COG1951), FumA (COG1838)

Pathway or system: TCA cycle.
